EMBL GEMs Streptomyces atratus OK008: Valine, leucine and isoleucine degradation
Organism: Streptomyces atratus OK008
5 reactions and 4 genes.
The model file names no subsystems; reactions are grouped by the subsystem or pathway that their identifiers have in BiGG, VMH, KEGG or MetaCyc, so a group may be only a fragment of its pathway.

1. 3-hydroxyacyl-CoA dehydratase (3-hydroxyisobutyryl-CoA) (mitochondria) (ECOAH12), EC 4.2.1.17
   H2O + 2-Methylprop-2-enoyl-CoA => (S)-3-Hydroxyisobutyryl-CoA  (cytosol)

2. 2 Methylprop 2 enoyl CoA  2 Methylbut 2 enoyl CoA (ECOAH9ir), EC 4.2.1.17
   H2O + Trans-2-Methylbut-2-enoyl-CoA <=> (S)-3-Hydroxy-2-methylbutyryl-CoA  (cytosol)
   Genes: WP_037688452.1 or WP_037698818.1

3. 3 hydroxyacyl CoA dehydrogenase  2 Methylacetoacetyl CoA (HACD9), EC 1.1.1.35
   NAD+ + (S)-3-Hydroxy-2-methylbutyryl-CoA <=> H+ + NADH + 2-Methyl-3-acetoacetyl-CoA  (cytosol)

4. 2-Methylacetyl-CoA thiolase (MACCOAT), EC 2.3.1.9
   CoA + 2-Methyl-3-acetoacetyl-CoA => Acetyl-CoA + Propanoyl-CoA  (cytosol)
   Genes: WP_037691917.1 or WP_037697861.1

5. 2-oxoisovalerate dehydrogenase (acylating; 3-methyl-2-oxopentanoate) (OIVD3), EC 1.2.1.25
   (S)-3-Methyl-2-oxopentanoate + CoA + NAD+ => CO2 + NADH + 2-Methylbutanoyl-CoA  (cytosol)